LOC103320341 targets
Prunus mume, PlantRegMap

Product: ABSCISIC ACID-INSENSITIVE 5-like protein 5
Method: promoter scan with the factor's binding motif, no further support

Genes with the motif in their promoter (1160):
LOC103333016, LOC103329979, LOC103342444, LOC103344650, LOC103319385, LOC103342885, LOC103330758, LOC103337754, LOC103329731, LOC103340142, LOC103339421, LOC103323507, LOC103325947, LOC103336993, LOC103323918, LOC103322260, LOC103333671, LOC103336119, LOC103322195, LOC103328655, LOC103333646, LOC103319808, LOC103329044, LOC103322386, LOC103336847,
LOC103326288, LOC103342969, LOC103333298, LOC103321432, LOC103337113, LOC103321418, LOC103322116, LOC103321853, LOC103332188, LOC103320730, LOC107881420, LOC103326193, LOC103332250, LOC103330218, LOC103332213, LOC103340659, LOC103323620, LOC103335837, LOC103343050, LOC103328164, LOC103338771, LOC103336575, LOC103328824, LOC103343094, LOC103338292,
LOC103334659, LOC103338106, LOC103332481, LOC103327269, LOC103339792, LOC103320780, LOC103330811, LOC103333021, LOC103324300, LOC103325823, LOC103334858, LOC103327078, LOC103333665, LOC103320184, LOC103327463, LOC103341790, LOC103340137, LOC103334457, LOC103322518, LOC103333477, LOC103337376, LOC103323250, LOC103343867, LOC103338098, LOC103318859,
LOC103327029, LOC103332118, LOC103320230, LOC103333608, LOC103318990, LOC103331820, LOC103333150, LOC103333819, LOC103342347, LOC103326350, LOC103343839, LOC103333171, LOC103329167, LOC103333397, LOC103337849, LOC103331111, LOC103339929, LOC103332574, LOC103343261, LOC103330670, LOC103320949, LOC103324159, LOC103338686, LOC103326122, LOC103325188,
LOC103329153, LOC103337744, LOC103326356, LOC103326876, LOC103338907, LOC103327008, LOC103334403, LOC103325311, LOC103341033, LOC103322925, LOC103340617, LOC103338409, LOC103324049, LOC103337822, LOC103342252, LOC103328505, LOC103322318, LOC103344009, LOC103329770, LOC103324743, LOC103333879, LOC103329387, LOC103335884, LOC103340263, LOC103344208,
LOC103338253, LOC103333540, LOC103337444, LOC103340916, LOC103320041, LOC103342967, LOC103335877, LOC103321624, LOC103322141, LOC103340174, LOC103340045, LOC103342236, LOC103320625, LOC103342132, LOC103339789, LOC107881417, LOC103319607, LOC103334430, LOC103327731, LOC103323367, LOC103320841, LOC103334298, LOC103320089, LOC103336915, LOC103339466,
LOC103342418, LOC103338071, LOC107880083, LOC103321981, LOC103340663, LOC103321570, LOC103329790, LOC103324754, LOC103322158, LOC103337167, LOC103337032, LOC103322668, LOC107880323, LOC103329628, LOC103333103, LOC103321988, LOC103322020, LOC103335816, LOC103319619, LOC103327257, LOC103336299, LOC107881567, LOC103320870, LOC103332772, LOC103332521,
LOC103331573, LOC103320133, LOC103338963, LOC103329516, LOC103318751, LOC103337674, LOC103342507, LOC103320826, LOC103342454, TRNAH-GUG, LOC103336143, LOC103333004, LOC103332266, LOC103334400, LOC103320583, LOC103329946, LOC103332238, LOC103330707, LOC103334941, LOC103344027, LOC103329592, LOC107881190, LOC103322511, LOC103325971, LOC103334120,
LOC103327179, LOC103341196, LOC103328556, LOC103336641, LOC103325413, LOC103338675, LOC103334456, LOC103342434, LOC103320249, LOC103331696, LOC103330125, LOC103330172, LOC103329404, LOC103323772, LOC103341086, LOC103337045, LOC103334474, LOC103341233, LOC103321741, LOC103328727, LOC103333691, LOC103339654, LOC103323121, LOC103323702, LOC103342819,
LOC103339320, LOC103333478, LOC103324747, LOC103343487, LOC103341000, LOC103325855, LOC103327229, LOC103328897, LOC107881489, LOC103323133, LOC103319785, LOC103338940, LOC103326077, LOC103340841, LOC103331813, LOC103320851, LOC103332731, LOC103332524, LOC103333723, LOC103324412, LOC103320776, LOC103334612, LOC103343372, LOC103323705, LOC103321796,
LOC103336655, LOC103322323, LOC103334980, LOC103330390, LOC103342466, LOC103319566, LOC103333856, LOC103342512, LOC103335094, LOC103323087, LOC103339160, LOC103336139, LOC103339820, LOC103322368, LOC103321768, LOC103337355, LOC103320959, LOC103342815, LOC103335915, LOC103328863, LOC103329307, LOC103340068, LOC103339353, LOC103318752, LOC103343931,
LOC103344716, LOC103340474, LOC103329407, LOC103329470, LOC103342570, LOC103331741, LOC103320784, LOC103326969, LOC103339773, LOC103334182, LOC103323609, LOC103320126, LOC103344530, LOC103328996, LOC103339587, LOC103318607, LOC103344251, LOC103330020, LOC103324801, LOC103339735, LOC103325699, LOC103338424, LOC103319042, LOC103333235, TRNAL-UAA,
LOC103321508, LOC103333923, LOC103336317, LOC103342958, LOC103320936, LOC103324856, LOC103325661, LOC103344142, LOC103323987, LOC103338786, LOC103332620, LOC103335109, LOC103319189, LOC103319226, LOC103320997, LOC103339085, LOC103336640, LOC103320509, LOC103334496, LOC103324230, LOC103322949, LOC103320833, LOC103326857, LOC107881706, LOC103322242,
LOC103322362, LOC103342685, LOC103340980, LOC103318753, LOC103330841, LOC103337135, LOC103332413, LOC103318558, LOC103341711, LOC103339436, LOC103323120, LOC103324365, LOC103320107, LOC103322967, LOC103320852, LOC103338115, LOC103333673, LOC103341581, LOC103321403, LOC103338389, LOC103334623, LOC103334660, LOC103319954, LOC103334096, LOC103344645,
LOC103329202, LOC103340468, LOC103337069, LOC103342431, LOC103324493, LOC103337230, LOC103327979, LOC103343647, LOC103337414, LOC103325028, LOC103321124, LOC103329845, LOC103341024, LOC103320610, LOC103320605, LOC103337042, LOC103343870, LOC103330344, LOC103330643, LOC103319574, LOC103333898, LOC103338783, LOC103332260, LOC103333864, LOC103343468,
LOC103338524, LOC103324476, LOC103338390, LOC103338015, LOC103318588, LOC103337856, LOC103330954, LOC103321299, LOC103330759, LOC103323158, LOC103327227, LOC103323114, LOC103334041, LOC103339561, LOC103337534, LOC103326277, LOC103319061, LOC103344349, LOC103332149, LOC107880541, LOC103323960, LOC103327274, LOC103343368, LOC103329641, LOC103328390,
LOC103329266, LOC103322665, LOC103335037, LOC103335758, LOC103338616, LOC103342316, LOC103323323, LOC103329622, LOC103324106, LOC103322181, LOC103338948, LOC103329440, LOC103325558, LOC103344526, LOC103338111, LOC103332401, LOC103319355, LOC103338275, LOC103344587, LOC103332787, LOC103337408, LOC103329771, LOC103321891, LOC103332029, LOC103340070,
LOC103339932, LOC103337736, LOC103327395, LOC103330646, LOC103322175, LOC103330921, LOC103328461, LOC103338046, LOC103334177, LOC103334898, LOC103319973, LOC103331658, LOC103322512, LOC103333571, LOC107881900, LOC103328543, LOC103326575, LOC103340007, LOC103344654, LOC103325865, LOC103325287, LOC103331443, LOC103324554, LOC103337879, LOC103318559,
LOC103341081, LOC103329854, LOC103340322, LOC103336397, LOC103323269, LOC103337378, LOC103339018, LOC103321347, LOC103326492, LOC103322387, LOC107881415, LOC103325230, LOC103319847, LOC103336657, LOC103332993, LOC103335317, LOC103320355, LOC103320879, LOC103339420, LOC103334136, LOC103338640, LOC103340440, LOC103339125, LOC103333484, LOC103333300,
LOC103322187, LOC107881022, LOC103323804, LOC103341215, LOC103335488, LOC103335010, LOC103344590, LOC103325762, LOC103334397, LOC103340373, LOC103344140, LOC103324100, LOC103330165, LOC103335142, LOC103322399, LOC103328797, LOC103323011, LOC107881323, LOC103329740, LOC103333650, LOC103336576, LOC103341762, LOC103321659, LOC103326761, LOC107881078,
LOC103332812, LOC103323812, LOC103329521, LOC103328170, LOC103332883, LOC103321002, LOC103332571, LOC103330822, LOC103331778, LOC103337742, LOC103325023, LOC103325819, LOC107880962, LOC103320431, LOC103328158, LOC107880954, LOC103321298, LOC103320547, LOC103338776, LOC103335805, LOC103330609, LOC103330005, LOC103320377, LOC103332055, LOC103330076,
LOC103326561, LOC103332089, LOC103343869, LOC103343895, LOC103329384, LOC103342138, LOC103339294, LOC103327582, LOC103344438, LOC107881408, LOC103333878, LOC103323303, LOC103327421, LOC103323267, LOC103327649, LOC103322973, LOC103336270, LOC103343120, LOC103328509, LOC103331531, LOC103329250, LOC103322785, LOC103324253, LOC103324104, LOC103331104,
LOC103329017, LOC103334042, LOC103332861, LOC103329647, LOC103320453, LOC103343592, LOC103338093, LOC103324103, LOC103327145, LOC103324484, LOC107881490, LOC103344116, LOC103332964, LOC103320797, LOC107882012, LOC103326511, LOC103324155, LOC103343810, LOC103340417, LOC103340047, LOC103331942, LOC103333515, LOC103324542, LOC103337184, LOC103332558,
LOC103328657, LOC103324730, LOC103326130, LOC103335739, LOC103335408, LOC107881611, LOC103335741, LOC103336554, LOC103333482, LOC103331117, LOC103328875, LOC103323251, LOC103343674, LOC103342439, LOC103341726, LOC107881077, LOC103318571, LOC103336560, LOC103335823, LOC103335460, LOC103336232, LOC103340193, LOC103343395, LOC103320182, LOC103328591,
LOC103335924, LOC103330343, LOC103318540, LOC103341319, LOC103333637, LOC103321615, LOC107880757, LOC103328300, LOC103333209, LOC103323356, LOC103327844, LOC103324685, LOC103340460, LOC103324863, LOC103319716, LOC107880236, LOC103321509, LOC103342196, LOC103338301, LOC103334839, LOC103339376, LOC103330318, LOC103340710, LOC103344039, LOC103326784,
LOC103340034, LOC103330842, LOC103318723, LOC103329020, LOC103341956, LOC103336695, LOC103338922, LOC103326443, LOC103325578, LOC103322040, LOC103330817, LOC103325676, LOC103326930, LOC103329339, LOC103318894, LOC103340832, LOC103340477, LOC103344338, LOC103332056, LOC107880513, LOC103340986, LOC103333714, LOC103341313, LOC103341383, LOC103334150,
LOC103334857, LOC103318589, LOC103335661, LOC103341777, LOC103337379, LOC103326325, LOC103322327, LOC107880523, LOC103332669, LOC103321870, LOC103329571, LOC103321165, LOC103322416, LOC103320646, LOC103343750, LOC103338192, LOC103321307, LOC103343064, LOC103322466, LOC103335599, LOC103342094, LOC103322933, LOC103328460, LOC103334819, LOC103328951,
LOC107881888, LOC103338523, LOC103319899, LOC103327113, LOC103343799, LOC103334979, LOC103320932, LOC103331023, LOC103325948, LOC107881564, LOC103340875, LOC103330804, LOC103324272, LOC103324558, LOC103321986, LOC103335644, LOC103336495, LOC103338688, LOC103322137, LOC103344514, LOC103323223, LOC103322054, LOC103336053, LOC103337068, LOC103333166,
LOC103331999, LOC103333000, LOC103330159, LOC107880263, LOC103336922, LOC103320844, LOC103321439, LOC103334187, LOC103333718, LOC103333976, LOC103323991, LOC103337637, LOC103335093, LOC103323243, LOC103328140, LOC103332184, LOC103344498, LOC103340612, LOC103333081, LOC103339234, LOC103339425, LOC103331995, LOC103332560, LOC103338485, LOC107880514,
LOC103326732, LOC107881841, LOC103342970, LOC103320807, LOC103322168, LOC107880302, LOC103333127, LOC103320754, LOC103323248, LOC103325883, LOC103322101, LOC103334337, LOC103320021, LOC103324823, LOC103338512, LOC103342623, LOC103334996, LOC103319308, LOC103342865, LOC103341992, LOC103321152, LOC103319633, LOC103320946, LOC103326855, LOC103340220,
LOC103344035, LOC103320020, LOC103326283, LOC103325090, LOC103332792, LOC103329858, LOC107880244, LOC103334571, LOC103324438, LOC103332606, LOC103338706, LOC103344713, LOC103339617, LOC103334333, LOC103335219, LOC103328581, LOC103338141, LOC103320792, LOC103331685, LOC103333275, LOC103330772, LOC103339776, LOC103332990, LOC103338094, LOC103321021,
LOC103337410, LOC103342419, LOC103322830, LOC103339688, LOC103341856, LOC103338102, LOC103319489, LOC103336432, LOC103333771, LOC103324044, LOC107880093, LOC107881871, LOC103319340, LOC103344110, LOC103340450, LOC107881337, LOC103331913, LOC103324916, LOC103341747, LOC103323949, LOC103337858, LOC103326521, LOC103322855, LOC103342311, LOC103323813,
LOC103321082, LOC103341571, LOC103342715, LOC103330896, LOC103330581, LOC103323279, LOC103323779, LOC103334894, LOC103329630, LOC103320684, LOC103327920, LOC103324769, LOC103324134, LOC103334037, LOC103329439, LOC103341134, LOC103325873, LOC103338169, LOC103328021, LOC103335643, LOC103333114, LOC103336583, LOC107881206, LOC103319354, LOC103335295,
LOC103320195, LOC103342058, LOC103332093, LOC103336374, LOC103321560, LOC103344558, LOC103332019, LOC103342630, LOC103329752, LOC103333627, LOC103331183, LOC103319991, LOC103336642, LOC103322572, LOC103320174, LOC103327942, LOC103328486, LOC103321132, LOC103328216, LOC103332397, LOC103329116, LOC103327928, LOC103331031, LOC103339575, LOC103327980,
LOC103333731, LOC103344714, LOC103331553, LOC103321573, LOC103330056, LOC103332903, LOC103320648, LOC103337140, LOC103333371, LOC103331227, LOC103323026, LOC103341746, LOC103336827, LOC107880955, LOC103329249, LOC103342181, LOC103319006, LOC103343116, LOC103332745, LOC103341784, LOC103324163, LOC103323208, LOC103338433, LOC103328121, LOC103319350,
LOC103318776, LOC103322590, LOC103330918, LOC103329642, LOC103332697, LOC107880879, LOC103339130, LOC103343380, LOC103331700, LOC103324257, LOC103342321, LOC103327610, LOC107881452, LOC103323709, LOC103338290, TRNAS-AGA, LOC103322188, LOC103335987, LOC103322423, LOC103336897, LOC103342767, LOC103344174, LOC103329597, LOC103342802, LOC103328481,
TRNAK-CUU, LOC103332512, LOC103320427, LOC103318933, LOC103335461, LOC103319198, LOC103321697, LOC103330314, LOC103330150, LOC103329838, LOC103325736, LOC103320454, LOC103326066, LOC103332965, LOC103321879, LOC103330585, LOC103343467, LOC103320325, LOC103322223, LOC103326145, LOC103343504, LOC103318805, LOC103341596, LOC103342003, LOC103327861,
LOC103336226, LOC103319171, LOC103322659, LOC107881796, LOC103325821, LOC103318533, LOC103325896, LOC103320269, LOC103337022, LOC103332033, LOC103333870, LOC107881758, LOC103342354, LOC103321601, LOC103327031, LOC103327319, LOC103324060, LOC103337254, LOC103334221, LOC103329604, LOC103344577, LOC103333568, LOC103321188, LOC103329728, LOC103332771,
LOC103337021, LOC103327312, LOC103342717, LOC103318693, LOC103335640, LOC103323183, LOC103321408, LOC103319431, LOC103335744, LOC103325816, LOC103332955, LOC103340724, LOC103324944, LOC103340410, LOC103325041, LOC103335152, LOC103337071, LOC103324742, LOC103329275, LOC103342605, LOC103330178, LOC103324648, LOC103323459, LOC103340063, LOC103328120,
LOC103321384, LOC107881407, LOC103332858, LOC103319537, LOC103339726, LOC103328111, LOC107881321, LOC103333651, LOC103325946, LOC103321084, LOC103338855, LOC103334970, LOC103341560, LOC103344392, LOC103339893, LOC103338752, LOC103343807, LOC103330932, LOC103320135, LOC103318724, LOC103344133, LOC103340784, LOC103322063, LOC103321585, LOC103332151,
LOC103325713, LOC103334071, LOC103337142, LOC107880350, LOC103323482, LOC103319869, LOC103331806, LOC103343749, LOC103338412, LOC103343460, LOC103329745, LOC103327007, LOC103318942, LOC103328006, LOC103321069, LOC103332855, LOC103326604, LOC103319948, LOC103329340, LOC103318626, LOC103330164, LOC103342846, LOC103327083, LOC103325997, LOC103332884,
LOC103338874, LOC103338775, LOC103338317, LOC103334512, LOC103334006, LOC103337351, LOC103340287, LOC103328604, LOC103328274, LOC103343070, LOC103326253, LOC103325932, LOC103323261, LOC103340740, LOC103342924, LOC103340080, LOC103335727, LOC103321065, LOC103320369, LOC103325734, LOC103321430, LOC103340004, LOC103335274, LOC103331263, LOC103319152,
LOC103338721, LOC103327234, LOC103343801, LOC103333768, LOC103327166, LOC103342251, LOC103321822, LOC103323077, LOC103342019, LOC107881135, LOC103332564, LOC103329629, LOC103334405, LOC103339606, LOC103335508, LOC103320590, LOC103321294, LOC103340334, LOC103339312, LOC103333539, LOC103320877, LOC103332145, LOC103320060, LOC103333318, LOC107881356,
LOC103342912, LOC103318574, LOC103327291, LOC103320397, LOC103343099, LOC103326338, LOC103339763, LOC103342787, LOC103329636, LOC107881944, LOC103341764, LOC103322654, LOC103319172, LOC103326509, LOC103319795, LOC103332326, LOC107880096, LOC103328847, LOC103330907, LOC103338351, LOC103340769, LOC103344165, LOC103328717, LOC103323532, LOC103318893,
LOC103324895, LOC103344632, LOC103343074, LOC103336912, LOC107881104, LOC107881250, LOC103324400, LOC103337700, LOC103322910, LOC103323307, LOC103332843, LOC103335294, TRNAA-AGC, LOC103324539, LOC103337982, LOC103333272, LOC103340271, LOC103328978, LOC103329632, LOC107880521, LOC103327275, LOC103320429, LOC103339526, LOC103320346, LOC103328134,
LOC103329406, LOC103341766, LOC103321543, LOC103319897, LOC103333140, LOC103319012, LOC103342053, LOC103333922, LOC103326247, LOC103344685, LOC103318785, LOC103323328, LOC103330628, LOC103342429, LOC103327150, LOC103335695, LOC103335071, LOC103318767, LOC103332283, LOC103321368, LOC103318652, LOC103323220, LOC103327175, LOC103340988, LOC103335436,
LOC103324800, LOC103341296, LOC103319898, LOC103320285, LOC107881439, LOC103320391, LOC103322055, LOC103326593, LOC103329894, LOC103342936
